Taurine and hypotaurine metabolism - Mycolicibacterium madagascariense
KEGG pathway mmag00430
Organism: Mycolicibacterium madagascariense (Prokaryotes > Bacteria > Actinomycetota > Mycolicibacterium)
The steps and any description are KEGG's general ones. This genome's genes are matched to them by orthology.
Class: Metabolism > Metabolism of other amino acids

[Phosphate acetyltransferase-acetate kinase pathway, acetyl-CoA => acetate (module M00579, complete in this genome)]
(1) Acetyl-CoA <=> Acetyl phosphate. Acetyl-CoA + Orthophosphate <=> CoA + Acetyl phosphate (R00230, EC 2.3.1.8). Catalysed by phosphate acetyltransferase: pta (MMAD_07440).
(2) Acetyl phosphate <=> Acetate. ATP + Acetate <=> ADP + Acetyl phosphate (R00315, EC 2.7.2.1). Catalysed by acetate kinase: ackA (MMAD_07450).

[Further reactions]
L-Cysteate => Taurine. L-Cysteate <=> Taurine + CO2 (R01682, EC 4.1.1.15). Catalysed by glutamate decarboxylase: MMAD_12470.
2-Oxoglutarate + Taurine => L-Glutamate + Sulfoacetaldehyde. Taurine + 2-Oxoglutarate <=> Sulfoacetaldehyde + L-Glutamate (R01684, EC 2.6.1.55). Catalysed by taurine---2-oxoglutarate transaminase: MMAD_03250.
L-Glutamate => 2-Oxoglutarate. L-Glutamate + NAD+ + H2O <=> 2-Oxoglutarate + Ammonia + NADH + H+ (R00243, EC 1.4.1.2). Catalysed by glutamate dehydrogenase: gdh_2 (MMAD_38010).
Taurine => 5-L-Glutamyl-taurine. (5-L-Glutamyl)-peptide + Taurine <=> Peptide + 5-L-Glutamyl-taurine (R01687, EC 2.3.2.2). Catalysed by gamma-glutamyltranspeptidase / glutathione hydrolase: ggt (MMAD_13300).
L-Alanine <=> Pyruvate. L-Alanine + NAD+ + H2O <=> Pyruvate + Ammonia + NADH + H+ (R00396, EC 1.4.1.1). Catalysed by alanine dehydrogenase: ald (MMAD_22870).
3-Sulfino-L-alanine => Hypotaurine. 3-Sulfino-L-alanine <=> Hypotaurine + CO2 (R02466, EC 4.1.1.15). Catalysed by glutamate decarboxylase: MMAD_12470.

[Modules complete in this genome]
Phosphate acetyltransferase-acetate kinase pathway, acetyl-CoA => acetate (M00579)
